# RNA biosynthesis > RNA polymerase II-dependent transcription > transcription co-activation > MEDIATOR complex > tail module > component MED16

Organism: Magnolia biondii
Source: MapMan bin assignment (PLAZA 5.0)

Genes assigned to this bin (1):
- MBI17_g03749_MAGBIO

Identifier: 15.3.4.4.3.6
Parent bin: RNA biosynthesis > RNA polymerase II-dependent transcription > transcription co-activation > MEDIATOR complex > tail module
